One subsystem of AGORA2 Stenotrophomonas maltophilia ATCC 19867, a genome-scale metabolic model of Stenotrophomonas maltophilia ATCC 19867, version 2.01: 25 reactions and 25 genes.

- Flavin adenine dinucleotide reduced + Ubiquinone-8 <=> Flavin adenine dinucleotide oxidized + Ubiquinol-8 in the cytosol. succinate dehyrdogenase (EC 1.3.99.1), encoded by ((sdhA [WP_014036803.1] or sdhA [G370_RS0114255]) and G370_RS0114260) or sdhC [G370_RS0114245] or sdhD [G370_RS0114250].
- 3-Carboxy-1-hydroxypropyl-ThPP + lipoamide <=> S-Succinyldihydrolipoamide + Thiamine diphosphate in the cytosol. 3-Carboxy-1-hydroxypropyl-ThPP:lipoamide (EC 1.2.4.2), encoded by 1279018.3.1746_11.peg or 1279018.3.1747_12.peg or 1279018.3.1748_13.peg.
- 2-Oxoglutarate + proton + Thiamine diphosphate => 3-Carboxy-1-hydroxypropyl-ThPP + Carbon dioxide in the cytosol. 2-oxoglutarate dehydrogenase (EC 1.2.4.2), encoded by 1279018.3.1746_11.peg or 1279018.3.1747_12.peg or 1279018.3.1748_13.peg.
- Citrate <=> cis-Aconitate + Water in the cytosol. aconitase (half-reaction A, Citrate hydro-lyase) (EC 4.2.1.3), encoded by acnB [G370_RS0115850] or ((acnA [WP_019661479.1] or acnA [G370_RS0115835]) and acnA [G370_RS0115835]).
- cis-Aconitate + Water <=> Isocitrate in the cytosol. aconitase (half-reaction B, Isocitrate hydro-lyase) (EC 4.2.1.3), encoded by acnB [G370_RS0115850] or ((acnA [WP_019661479.1] or acnA [G370_RS0115835]) and acnA [G370_RS0115835]).
- Isocitrate + Nicotinamide adenine dinucleotide => 2-Oxoglutarate + Carbon dioxide + Nicotinamide adenine dinucleotide - reduced in the cytosol. isocitrate dehydrogenase NAD irreversible, encoded by 1279018.3.3789_8.peg.
- Isocitrate + Nicotinamide adenine dinucleotide phosphate => 2-Oxoglutarate + Carbon dioxide + Nicotinamide adenine dinucleotide phosphate - reduced in the cytosol. Isocitrate Dehydrogenase (NADP) (EC 1.1.1.42), encoded by 1279018.3.2266_10.peg or 1279018.3.2266_10.peg.
- Isocitrate => glyoxylate + Succinate in the cytosol. Isocitrate lyase (EC 4.1.3.1), encoded by 1279018.3.363_41.peg.
- Flavin adenine dinucleotide oxidized + Succinate => Flavin adenine dinucleotide reduced + Fumarate in the cytosol. succinate dehydrogenase, no gene assigned.
- Fumarate + Menaquinol 8 => Menaquinone 8 + Succinate in the cytosol. fumarate reductase (EC 1.3.99.1), encoded by 1279018.3.842_22.peg or 1279018.3.843_23.peg.
- L-malate + Menaquinone 8 => Menaquinol 8 + Oxaloacetate in the cytosol. Malate dehydrogenase (menaquinone 8 as acceptor) (EC 1.1.5.4), encoded by 1279018.3.3569_40.peg.
- Acetyl-CoA + Water + Oxaloacetate => Citrate + Coenzyme A + proton in the cytosol. citrate synthase (EC 2.3.3.1, 2.3.3.16, 2.3.3.3), no gene assigned.
- Citrate => Acetate + Oxaloacetate in the cytosol. Citrate Lyase (EC 4.1.3.6), no gene assigned.
- L-malate + Nicotinamide adenine dinucleotide <=> proton + Nicotinamide adenine dinucleotide - reduced + Oxaloacetate in the cytosol. Malate Dehydrogenase (EC 1.1.1.299, 1.1.1.37), encoded by 1279018.3.3831_38.peg.
- ITP(3-) + Oxaloacetate => Carbon dioxide + IDP(3-) + Phosphoenolpyruvate in the cytosol. ITP oxaloacetate carboxy lyase adding ITP phosphoenolpyruvate forming, irreversible, encoded by coaBC [WP_026347231.1] or coaBC [G370_RS0117740].
- Citrate + Coenzyme A + proton <=> Acetyl-CoA + Water + Oxaloacetate in the cytosol. Oxaloacetate synthase, reversible (EC 2.3.3.1, 2.3.3.3, 4.1.3.7), encoded by 1279018.3.2723.peg.
- Menaquinone 8 + Succinate => Fumarate + Menaquinol 8 in the cytosol. succinate dehydrogenase (irreversible) (menaquinone8), encoded by 1279018.3.840_29.peg or 1279018.3.841_33.peg.
- 2-Demethylmenaquinol 8 + Fumarate => 2-Demethylmenaquinone 8 + Succinate in the cytosol. fumarate reductase (EC 1.3.99.1), encoded by 1279018.3.842_22.peg or 1279018.3.843_23.peg.
- Ubiquinone-8 + Succinate => Fumarate + Ubiquinol-8 in the cytosol. succinate dehydrogenase (irreversible) (EC 1.3.5.2), encoded by 1279018.3.840_29.peg or 1279018.3.841_33.peg.
- Fumarate + Ubiquinol-8 => Ubiquinone-8 + Succinate in the cytosol. fumarate reductase (EC 1.3.99.1), no gene assigned.
- ATP + Coenzyme A + Succinate <=> ADP + hydrogenphosphate + Succinyl-CoA in the cytosol. succinyl-CoA synthetase (ADP-forming) (EC 6.2.1.5), encoded by 1279018.3.2935_20.peg or 1279018.3.2936_21.peg.
- dihydrolipoamide + Succinyl-CoA => S-Succinyldihydrolipoamide + Coenzyme A in the cytosol. succinyl-CoA:enzyme N6-(dihydrolipoyl)lysine S-succinyltransferase, irreversible, encoded by 1279018.3.1746_11.peg or 1279018.3.1747_12.peg or 1279018.3.1748_13.peg.
- Fumarate + Water <=> L-malate in the cytosol. Fumarase (EC 4.2.1.2), encoded by 1279018.3.1740_36.peg or 1279018.3.1770_34.peg.
- Flavin adenine dinucleotide oxidized + L-malate => Flavin adenine dinucleotide reduced + Oxaloacetate in the cytosol. (S)-Malate:FAD oxidoreductase, irreversible, encoded by mqo [WP_019659330.1] or mqo [G370_RS0103300].
- L-malate + Ubiquinone-8 => Oxaloacetate + Ubiquinol-8 in the cytosol. Malate dehydrogenase (ubiquinone 8 as acceptor) (EC 1.1.5.4), encoded by 1279018.3.3569_40.peg.

Subsystem: Citric acid cycle